Molybdopterin biosynthesis in Thermaerobacter marianensis DSM 12885

Genome GCF_000184705.1 (Clostridia); 10 of 12 orthologous groups present.

- ModA, ABC-type molybdate transport system, periplasmic component (COG0725): TMAR_RS02440 (WP_013494893.1, 386 aa)
- ModB, ABC-type molybdate transport system, permease component (COG4149): TMAR_RS14030 (WP_042500067.1, 230 aa)
- MoaA, GTP 3',8-cyclase MoaA (COG2896; EC 4.1.99.22): TMAR_RS07190 (WP_013495830.1, 360 aa)
  GTP + AH2 + S-adenosyl-L-methionine = (8S)-3',8-cyclo-7,8-dihydroguanosine 5'-triphosphate + 5'-deoxyadenosine + L-methionine + A + H(+)
- MoaE, Molybdopterin synthase catalytic subunit MoaE (COG0314; EC 2.8.1.12): TMAR_RS10365 (WP_013496466.1, 345 aa)
  2 [molybdopterin-synthase sulfur-carrier protein]-C-terminal-Gly-aminoethanethioate + cyclic pyranopterin phosphate + H2O = molybdopterin + 2 [molybdopterin-synthase sulfur-carrier protein]-C-terminal Gly-Gly + 2 H(+)
- MoaD, Molybdopterin synthase sulfur carrier subunit MoaD (COG1977; EC 2.8.1.12): TMAR_RS10365 (WP_013496466.1, 345 aa), TMAR_RS14665 (WP_278199566.1, 538 aa)
  2 [molybdopterin-synthase sulfur-carrier protein]-C-terminal-Gly-aminoethanethioate + cyclic pyranopterin phosphate + H2O = molybdopterin + 2 [molybdopterin-synthase sulfur-carrier protein]-C-terminal Gly-Gly + 2 H(+)
- MobA, Molybdopterin-guanine dinucleotide biosynthesis protein A (COG0746; EC 2.7.7.77): TMAR_RS07420 (WP_148235884.1, 252 aa)
  Mo-molybdopterin + GTP + H(+) = Mo-molybdopterin guanine dinucleotide + diphosphate
- MobB, Molybdopterin-guanine dinucleotide biosynthesis adapter protein (COG1763): TMAR_RS12075 (WP_013495048.1, 655 aa)
- ThiF, Molybdopterin biosynthesis adenylyltransferase (COG0476; EC 2.7.7.80): TMAR_RS14665 (WP_278199566.1, 538 aa)
  [molybdopterin-synthase sulfur-carrier protein]-C-terminal Gly-Gly + ATP + H(+) = [molybdopterin-synthase sulfur-carrier protein]-C-terminal Gly-Gly-AMP + diphosphate
- MoeA, Molybdopterin Mo-transferase (COG0303; EC 2.10.1.1): TMAR_RS01495 (WP_013494705.1, 437 aa), TMAR_RS12075 (WP_013495048.1, 655 aa)
  adenylyl-molybdopterin + molybdate = Mo-molybdopterin + AMP + H(+)
- MoaB, Molybdopterin adenylyltransferase MoaB/MogA (COG0521; EC 2.7.7.75): TMAR_RS01505 (WP_013494707.1, 196 aa)
  molybdopterin + ATP + H(+) = adenylyl-molybdopterin + diphosphate
Not found in this genome: ModC (COG4148), MoaC (COG0315)
